Isopentenyl diphosphate biosynthesis via DXP pathway in Bradyrhizobium stylosanthis

Class: Isoprenoid biosynthesis. Proteins placed by automatic annotation (unreviewed entries).

Sub-pathway: isopentenyl diphosphate from 1-deoxy-D-xylulose 5-phosphate
Step 1 of 6: 1-deoxy-D-xylulose-5-phosphate reductoisomerase (EC 1.1.1.267). Genes: dxr (FBZ96_106216, A0A560DJ71)
  2-C-methyl-D-erythritol 4-phosphate + NADP(+) = 1-deoxy-D-xylulose 5-phosphate + NADPH + H(+) [RHEA:13717]
Step 3 of 6: 4-(cytidine 5'-diphospho)-2-C-methyl-D-erythritol kinase (EC 2.7.1.148). Genes: ispE (FBZ96_108214, A0A560DBP7)
  4-CDP-2-C-methyl-D-erythritol + ATP = 4-CDP-2-C-methyl-D-erythritol 2-phosphate + ADP + H(+) [RHEA:18437]
Step 4 of 6: 2-C-methyl-D-erythritol 2,4-cyclodiphosphate synthase (EC 4.6.1.12); 2-C-methyl-D-erythritol 4-phosphate cytidylyltransferase (EC 2.7.7.60). Genes: ispDF (FBZ96_1021083, A0A560E5Q0)
  4-CDP-2-C-methyl-D-erythritol 2-phosphate = 2-C-methyl-D-erythritol 2,4-cyclic diphosphate + CMP [RHEA:23864]
  2-C-methyl-D-erythritol 4-phosphate + CTP + H(+) = 4-CDP-2-C-methyl-D-erythritol + diphosphate [RHEA:13429]
Step 5 of 6: (E)-4-hydroxy-3-methylbut-2-enyl-diphosphate synthase (flavodoxin) (EC 1.17.7.3). Genes: ispG (FBZ96_101707, A0A560EC10)
  (2E)-4-hydroxy-3-methylbut-2-enyl diphosphate + oxidized [flavodoxin] + H2O + 2 H(+) = 2-C-methyl-D-erythritol 2,4-cyclic diphosphate + reduced [flavodoxin] [RHEA:43604]
Step 6 of 6: 4-hydroxy-3-methylbut-2-enyl diphosphate reductase (EC 1.17.7.4). Genes: ispH (FBZ96_104500, A0A560DQX3)
  isopentenyl diphosphate + 2 oxidized [2Fe-2S]-[ferredoxin] + H2O = (2E)-4-hydroxy-3-methylbut-2-enyl diphosphate + 2 reduced [2Fe-2S]-[ferredoxin] + 2 H(+) [RHEA:24488]
  dimethylallyl diphosphate + 2 oxidized [2Fe-2S]-[ferredoxin] + H2O = (2E)-4-hydroxy-3-methylbut-2-enyl diphosphate + 2 reduced [2Fe-2S]-[ferredoxin] + 2 H(+) [RHEA:24825]
Step 6 of 6: 4-hydroxy-3-methylbut-2-enyl diphosphate reductase (EC 1.17.7.4). Genes: ispH (FBZ96_107144, A0A560DFT1)
  dimethylallyl diphosphate + 2 oxidized [2Fe-2S]-[ferredoxin] + H2O = (2E)-4-hydroxy-3-methylbut-2-enyl diphosphate + 2 reduced [2Fe-2S]-[ferredoxin] + 2 H(+) [RHEA:24825]
  isopentenyl diphosphate + 2 oxidized [2Fe-2S]-[ferredoxin] + H2O = (2E)-4-hydroxy-3-methylbut-2-enyl diphosphate + 2 reduced [2Fe-2S]-[ferredoxin] + 2 H(+) [RHEA:24488]
